Organism: Streptomyces mutabilis. Proteins placed by automatic annotation (unreviewed entries).

Sub-pathway: spermidine from putrescine
Step 1 of 1: spermidine synthase (EC 2.5.1.16). Genes: speE (FM21_01000, A0A086N0V6), speE (FM21_15605, A0A086N8D0)
  S-adenosyl 3-(methylsulfanyl)propylamine + putrescine = S-methyl-5'-thioadenosine + spermidine + H(+) [RHEA:12721]

Pathway: spermidine biosynthesis (amine and polyamine biosynthesis) in Streptomyces mutabilis.
